Organism: Oryza sativa Indica Group
Source: PlantRegMap
Method: promoter scan with the factor's binding motif, no further support

Genes with the motif in their promoter (288):
BGIOSGA013460, BGIOSGA016073, BGIOSGA015337, BGIOSGA001894, BGIOSGA009613, BGIOSGA021571, BGIOSGA025076, BGIOSGA032754, BGIOSGA018446, BGIOSGA003484, BGIOSGA026191, BGIOSGA033585, BGIOSGA004522, BGIOSGA001566, BGIOSGA034845, BGIOSGA027192, BGIOSGA016321, BGIOSGA014629, BGIOSGA006145, BGIOSGA031985, BGIOSGA032734, BGIOSGA025966, BGIOSGA026986, BGIOSGA033768, BGIOSGA015458,
BGIOSGA001476, BGIOSGA035091, BGIOSGA005825, BGIOSGA003736, BGIOSGA024108, BGIOSGA024668, BGIOSGA020255, BGIOSGA006718, BGIOSGA005564, BGIOSGA014359, BGIOSGA031975, BGIOSGA018591, BGIOSGA001651, BGIOSGA013292, BGIOSGA017105, BGIOSGA009592, BGIOSGA001639, BGIOSGA014739, BGIOSGA036591, BGIOSGA022464, BGIOSGA012951, BGIOSGA014803, BGIOSGA006702, BGIOSGA023117, BGIOSGA008512,
BGIOSGA009208, BGIOSGA020123, BGIOSGA003447, BGIOSGA033630, BGIOSGA021956, BGIOSGA032487, BGIOSGA035803, BGIOSGA036025, BGIOSGA019384, BGIOSGA004230, BGIOSGA012750, BGIOSGA011598, BGIOSGA000573, BGIOSGA034584, BGIOSGA021812, BGIOSGA003304, BGIOSGA011591, BGIOSGA031987, BGIOSGA025477, BGIOSGA033566, BGIOSGA031535, BGIOSGA007073, BGIOSGA019326, BGIOSGA019708, BGIOSGA028373,
BGIOSGA004444, BGIOSGA023118, BGIOSGA038329, BGIOSGA017877, BGIOSGA002734, BGIOSGA016560, BGIOSGA027154, BGIOSGA006146, BGIOSGA025180, BGIOSGA003449, BGIOSGA025074, BGIOSGA039634, BGIOSGA010186, BGIOSGA001626, BGIOSGA016199, BGIOSGA016615, BGIOSGA009371, BGIOSGA004483, BGIOSGA005371, BGIOSGA012224, BGIOSGA033012, BGIOSGA023497, BGIOSGA016200, BGIOSGA019431, BGIOSGA003889,
BGIOSGA014600, BGIOSGA000741, BGIOSGA006719, BGIOSGA017241, BGIOSGA037574, BGIOSGA019102, BGIOSGA004810, BGIOSGA026448, BGIOSGA035802, BGIOSGA001724, BGIOSGA010185, BGIOSGA026781, BGIOSGA031090, BGIOSGA027310, BGIOSGA028374, BGIOSGA006256, BGIOSGA034283, BGIOSGA017991, BGIOSGA022457, BGIOSGA029444, BGIOSGA026235, BGIOSGA022936, BGIOSGA016557, BGIOSGA000754, BGIOSGA013221,
BGIOSGA024054, BGIOSGA024500, BGIOSGA018423, BGIOSGA031497, BGIOSGA026834, BGIOSGA020319, BGIOSGA021929, BGIOSGA004077, BGIOSGA025902, BGIOSGA000841, BGIOSGA031554, BGIOSGA012349, BGIOSGA031557, BGIOSGA001726, BGIOSGA013474, BGIOSGA017884, BGIOSGA001630, BGIOSGA007217, BGIOSGA028046, BGIOSGA014301, BGIOSGA023863, BGIOSGA025910, BGIOSGA035824, BGIOSGA012907, BGIOSGA028758,
BGIOSGA006695, BGIOSGA016519, BGIOSGA022827, BGIOSGA023442, BGIOSGA039489, BGIOSGA024579, BGIOSGA017410, BGIOSGA032455, BGIOSGA022440, BGIOSGA015333, BGIOSGA035323, BGIOSGA017652, BGIOSGA012198, BGIOSGA020883, BGIOSGA005626, BGIOSGA007107, BGIOSGA016551, BGIOSGA033746, BGIOSGA026631, BGIOSGA008502, BGIOSGA027191, BGIOSGA030975, BGIOSGA035925, BGIOSGA007560, BGIOSGA002613,
BGIOSGA028862, BGIOSGA032454, BGIOSGA000344, BGIOSGA021512, BGIOSGA008518, BGIOSGA023102, BGIOSGA023837, BGIOSGA033646, BGIOSGA037683, BGIOSGA024669, BGIOSGA009801, BGIOSGA020217, BGIOSGA032460, BGIOSGA034888, BGIOSGA020877, BGIOSGA014606, BGIOSGA012631, BGIOSGA005130, BGIOSGA003380, BGIOSGA008365, BGIOSGA035633, BGIOSGA020954, BGIOSGA026693, BGIOSGA018917, BGIOSGA014253,
BGIOSGA032202, BGIOSGA001689, BGIOSGA022820, BGIOSGA020021, BGIOSGA021680, BGIOSGA005859, BGIOSGA013453, BGIOSGA017256, BGIOSGA029057, BGIOSGA020949, BGIOSGA001631, BGIOSGA008007, BGIOSGA005116, BGIOSGA027158, BGIOSGA009868, BGIOSGA011154, BGIOSGA012082, BGIOSGA020919, BGIOSGA031974, BGIOSGA033456, BGIOSGA008209, BGIOSGA031267, BGIOSGA033280, BGIOSGA012715, BGIOSGA006895,
BGIOSGA006207, BGIOSGA004597, BGIOSGA023040, BGIOSGA035276, BGIOSGA038773, BGIOSGA016202, BGIOSGA013130, BGIOSGA039204, BGIOSGA031194, BGIOSGA023201, BGIOSGA016848, BGIOSGA005115, BGIOSGA028996, BGIOSGA024704, BGIOSGA028356, BGIOSGA033113, BGIOSGA020275, BGIOSGA005821, BGIOSGA026343, BGIOSGA020049, BGIOSGA008672, BGIOSGA036499, BGIOSGA026164, BGIOSGA003764, BGIOSGA021959,
BGIOSGA015245, BGIOSGA035217, BGIOSGA026476, BGIOSGA023354, BGIOSGA039490, BGIOSGA004916, BGIOSGA011444, BGIOSGA030923, BGIOSGA038789, BGIOSGA009284, BGIOSGA026629, BGIOSGA016769, BGIOSGA028889, BGIOSGA015086, BGIOSGA024961, BGIOSGA030556, BGIOSGA022471, BGIOSGA014034, BGIOSGA009154, BGIOSGA005905, BGIOSGA021321, BGIOSGA010605, BGIOSGA038241, BGIOSGA033632, BGIOSGA038784,
BGIOSGA027701, BGIOSGA017365, BGIOSGA027313, BGIOSGA000927, BGIOSGA001722, BGIOSGA030550, BGIOSGA029897, BGIOSGA003537, BGIOSGA021477, BGIOSGA032794, BGIOSGA002135, BGIOSGA037030, BGIOSGA013971

Regulon: BGIOSGA013826 targets
